Type IVB secretion/DNA transfer system in Candidatus Promineifilum breve Cfx-K

Genome GCF_900066015.1 (Chloroflexota); 1 of 7 orthologous groups present.

- DotG, Type IVB secretion/DNA transfer system protein DotG/IcmE, contains pentapeptide repeats (COG1357): CFX0092_RS01510 (WP_095041841.1, 555 aa), CFX0092_RS05860 (WP_157912934.1, 232 aa), CFX0092_RS09395 (WP_157913027.1, 372 aa), CFX0092_RS15015 (WP_095044325.1, 96 aa), CFX0092_RS15470 (WP_095044412.1, 376 aa), CFX0092_RS19755 (WP_095045385.1, 533 aa), CFX0092_RS23190 (WP_231911326.1, 194 aa)
Not found in this genome: DotC (COG6034), DotD (COG6035), DotE (COG6036), DotF (COG6037), DotH (COG6038), DotN (COG6039)
